Organism: Aureimonas phyllosphaerae. Proteins placed by automatic annotation (unreviewed entries).

Member: ethanolamine ammonia-lyase (EC 4.3.1.7). Genes: eutC (GGR05_002273, A0A7W6FUI9), eutB (GGR05_002272, A0A7W6FVL4)
  ethanolamine = acetaldehyde + NH4(+) [RHEA:15313]

Pathway: ethanolamine degradation (amine and polyamine degradation) in Aureimonas phyllosphaerae.
